Pyridoxal 5'-phosphate salvage in Amblyomma parvum

Class: Cofactor metabolism. Proteins placed by automatic annotation (unreviewed entries).

Sub-pathway: pyridoxal 5'-phosphate from pyridoxal
Step 1 of 1: pyridoxal kinase (EC 2.7.1.35). Genes: A0A023FUV3, A0A023G278
  pyridoxal + ATP = pyridoxal 5'-phosphate + ADP + H(+) [RHEA:10224]
  pyridoxine + ATP = pyridoxine 5'-phosphate + ADP + H(+) [RHEA:25108]
  pyridoxamine + ATP = pyridoxamine 5'-phosphate + ADP + H(+) [RHEA:25104]
